# Multi-process regulation > Rop-GTPase regulatory system > GTPase interactive protein kinase (RBK/RRK)

Organism: Marchantia polymorpha
Source: MapMan bin assignment (PLAZA 5.0)

Genes assigned to this bin (1):
- Mapoly0005s0273

Identifier: 27.4.7
Parent bin: Multi-process regulation > Rop-GTPase regulatory system
